Folate biosynthesis - Cylindrospermum stagnale
KEGG pathway csg00790
Organism: Cylindrospermum stagnale (Prokaryotes > Bacteria > Cyanobacteriota > Cylindrospermum)
Derived from the reference map by orthology, which does not show that the pathway is active here.
Class: Metabolism > Metabolism of cofactors and vitamins

## PreQ1 biosynthesis, GTP => 7-Aminomethyl-7-deazaguanine (module M00988, complete in this genome)
(1) GTP => Formamidopyrimidine nucleoside triphosphate. GTP + H2O <=> Formamidopyrimidine nucleoside triphosphate (R00428, EC 3.5.4.16). Catalysed by GTP cyclohydrolase IA: Cylst_0693.
(2) Formamidopyrimidine nucleoside triphosphate => 2,5-Diaminopyrimidine nucleoside triphosphate. Formamidopyrimidine nucleoside triphosphate + H2O <=> 2,5-Diaminopyrimidine nucleoside triphosphate + Formate (R05046, EC 3.5.4.16). Catalysed by GTP cyclohydrolase IA: Cylst_0693.
(3) 2,5-Diaminopyrimidine nucleoside triphosphate <=> 2,5-Diamino-6-(5'-triphosphoryl-3',4'-trihydroxy-2'-oxopentyl)-amino-4-oxopyrimidine (R05048, EC 3.5.4.16). Catalysed by GTP cyclohydrolase IA: Cylst_0693.
(4) 2,5-Diamino-6-(5'-triphosphoryl-3',4'-trihydroxy-2'-oxopentyl)-amino-4-oxopyrimidine => 7,8-Dihydroneopterin 3'-triphosphate. 7,8-Dihydroneopterin 3'-triphosphate + H2O <=> 2,5-Diamino-6-(5'-triphosphoryl-3',4'-trihydroxy-2'-oxopentyl)-amino-4-oxopyrimidine (R04639, EC 3.5.4.16). Catalysed by GTP cyclohydrolase IA: Cylst_0693.
(5) 7,8-Dihydroneopterin 3'-triphosphate => 6-Carboxy-5,6,7,8-tetrahydropterin. 7,8-Dihydroneopterin 3'-triphosphate + H2O <=> 6-Carboxy-5,6,7,8-tetrahydropterin + Acetaldehyde + Triphosphate (R09959, EC 4.1.2.50). Catalysed by 6-pyruvoyltetrahydropterin/6-carboxytetrahydropterin synthase: Cylst_0420.
(6) 6-Carboxy-5,6,7,8-tetrahydropterin => 7-Carboxy-7-carbaguanine. 6-Carboxy-5,6,7,8-tetrahydropterin <=> 7-Carboxy-7-carbaguanine + Ammonia (R10002, EC 4.3.99.3). Catalysed by 7-carboxy-7-deazaguanine synthase: Cylst_2988.
(7) 7-Carboxy-7-carbaguanine => 7-Cyano-7-carbaguanine. 2 ATP + Ammonia + 7-Carboxy-7-carbaguanine <=> 2 AMP + 2 Diphosphate + 7-Cyano-7-carbaguanine (R09978, EC 6.3.4.20). Catalysed by 7-cyano-7-deazaguanine synthase: Cylst_2797.
(8) 7-Cyano-7-carbaguanine => 7-Aminomethyl-7-carbaguanine. 7-Aminomethyl-7-carbaguanine + 2 NADP+ <=> 7-Cyano-7-carbaguanine + 2 NADPH + 2 H+ (R07605, EC 1.7.1.13). Catalysed by 7-cyano-7-deazaguanine reductase: Cylst_2034.

## Tetrahydrofolate biosynthesis, GTP => THF (module M00126, partly present)
(1) GTP => Formamidopyrimidine nucleoside triphosphate. Reaction R00428 (Cylst_0693), as in step 1 of module M00988.
(2) Formamidopyrimidine nucleoside triphosphate => 2,5-Diaminopyrimidine nucleoside triphosphate. Reaction R05046 (Cylst_0693), as in step 2 of module M00988.
(3) 2,5-Diaminopyrimidine nucleoside triphosphate => 2,5-Diamino-6-(5'-triphosphoryl-3',4'-trihydroxy-2'-oxopentyl)-amino-4-oxopyrimidine. Reaction R05048 (Cylst_0693), as in step 3 of module M00988.
(4) 2,5-Diamino-6-(5'-triphosphoryl-3',4'-trihydroxy-2'-oxopentyl)-amino-4-oxopyrimidine => 7,8-Dihydroneopterin 3'-triphosphate. Reaction R04639 (Cylst_0693), as in step 4 of module M00988.
(5) 7,8-Dihydroneopterin 3'-triphosphate => Dihydroneopterin phosphate. Reaction R04638. No gene is listed for this step.
(6) Dihydroneopterin phosphate => 7,8-Dihydroneopterin. Reaction R04621. No gene is listed for this step.
(7) 7,8-Dihydroneopterin => 6-(Hydroxymethyl)-7,8-dihydropterin. 7,8-Dihydroneopterin <=> Glycolaldehyde + 6-(Hydroxymethyl)-7,8-dihydropterin (R03504, EC 4.1.2.25). Catalysed by 7,8-dihydroneopterin aldolase/epimerase/oxygenase: Cylst_4900.
(8) 6-(Hydroxymethyl)-7,8-dihydropterin => 6-Hydroxymethyl-7,8-dihydropterin diphosphate. ATP + 6-(Hydroxymethyl)-7,8-dihydropterin <=> AMP + 6-Hydroxymethyl-7,8-dihydropterin diphosphate (R03503, EC 2.7.6.3). Catalysed by 2-amino-4-hydroxy-6-hydroxymethyldihydropteridine diphosphokinase: Cylst_2691.
(9) From the product of step 7: 6-(Hydroxymethyl)-7,8-dihydropterin => Dihydropteroate. 6-(Hydroxymethyl)-7,8-dihydropterin + 4-Aminobenzoate <=> Dihydropteroate + H2O (R03066, EC 2.5.1.15). Catalysed by dihydropteroate synthase: Cylst_4506.
(10) From the product of step 8: 6-Hydroxymethyl-7,8-dihydropterin diphosphate => Dihydropteroate. 6-Hydroxymethyl-7,8-dihydropterin diphosphate + 4-Aminobenzoate <=> Diphosphate + Dihydropteroate (R03067, EC 2.5.1.15). Catalysed by dihydropteroate synthase: Cylst_4506.
(11) Dihydropteroate => Dihydrofolate. ATP + Dihydropteroate + L-Glutamate <=> ADP + Orthophosphate + Dihydrofolate (R02237, EC 6.3.2.12, 6.3.2.17). Catalysed by dihydrofolate synthase / folylpolyglutamate synthase: Cylst_4344.
(12) Dihydrofolate <=> Tetrahydrofolate. Tetrahydrofolate + NAD+ <=> Dihydrofolate + NADH + H+ (R00936, EC 1.5.1.3). Catalysed by dihydrofolate reductase: Cylst_0455. Alternatively: Tetrahydrofolate + NADP+ <=> Dihydrofolate + NADPH + H+ (R00939, EC 1.5.1.3). Catalysed by dihydrofolate reductase: Cylst_0455.

## Molybdenum cofactor biosynthesis, GTP => molybdenum cofactor (module M00880, partly present)
(1) GTP => (8S)-3',8-Cyclo-7,8-dihydroguanosine 5'-triphosphate. Reaction R09394. No gene is listed for this step.
(2) (8S)-3',8-Cyclo-7,8-dihydroguanosine 5'-triphosphate => Precursor Z. (8S)-3',8-Cyclo-7,8-dihydroguanosine 5'-triphosphate + H2O <=> Precursor Z + Diphosphate (R11372, EC 4.6.1.17). Catalysed by cyclic pyranopterin monophosphate synthase: Cylst_3162.
(3) Precursor Z => Molybdopterin. Precursor Z + 2 Thiocarboxy-[sulfur-carrier protein] <=> Molybdopterin + 2 Sulfur-carrier protein (R09395, EC 2.8.1.12). Catalysed by molybdopterin synthase catalytic subunit: Cylst_0863.
(4) Molybdopterin => Adenylated molybdopterin. ATP + Molybdopterin <=> Diphosphate + Adenylated molybdopterin (R09726, EC 2.7.7.75). Catalysed by molybdopterin adenylyltransferase: Cylst_4935.
(5) Adenylated molybdopterin => Molybdoenzyme molybdenum cofactor. Adenylated molybdopterin + Molybdate <=> Molybdoenzyme molybdenum cofactor + AMP + H2O (R09735, EC 2.10.1.1). Catalysed by molybdopterin molybdotransferase: Cylst_6144.

## Further reactions
- GTP => 2,5-Diamino-6-(5-phospho-D-ribosylamino)pyrimidin-4(3H)-one. GTP + 4 H2O <=> Formate + 2,5-Diamino-6-(5-phospho-D-ribosylamino)pyrimidin-4(3H)-one + 2 Orthophosphate (R00425, EC 3.5.4.25). Catalysed by 3,4-dihydroxy 2-butanone 4-phosphate synthase / GTP cyclohydrolase II: Cylst_5642.
- 7,8-Dihydroneopterin 3'-triphosphate => 6-Pyruvoyltetrahydropterin. 7,8-Dihydroneopterin 3'-triphosphate <=> 6-Pyruvoyltetrahydropterin + Triphosphate (R04286, EC 4.2.3.12). Catalysed by 6-pyruvoyltetrahydropterin/6-carboxytetrahydropterin synthase: Cylst_0420.
- 7,8-Dihydroneopterin => 7,8-Dihydroxanthopterin. 7,8-Dihydroneopterin + Oxygen <=> 7,8-Dihydroxanthopterin + Formate + Glycolaldehyde (R11037, EC 1.13.11.81). Catalysed by 7,8-dihydroneopterin aldolase/epimerase/oxygenase: Cylst_4900.
- 7,8-Dihydroneopterin <=> 7,8-Dihydromonapterin (R11073, EC 5.1.99.8). Catalysed by 7,8-dihydroneopterin aldolase/epimerase/oxygenase: Cylst_4900.
- Dihydrofolate <=> Folate. Dihydrofolate + NAD+ <=> Folate + NADH + H+ (R02235, EC 1.5.1.3). Catalysed by dihydrofolate reductase: Cylst_0455.
- Folate => Tetrahydrofolate. Tetrahydrofolate + 2 NAD+ <=> Folate + 2 NADH + 2 H+ (R00937, EC 1.5.1.3). Catalysed by dihydrofolate reductase: Cylst_0455.
- Tetrahydrofolate <=> THF-L-glutamate. ATP + Tetrahydrofolate + L-Glutamate <=> ADP + Orthophosphate + THF-L-glutamate (R00942, EC 6.3.2.17). Catalysed by dihydrofolate synthase / folylpolyglutamate synthase: Cylst_4344.
- Folate => Tetrahydrofolate. Tetrahydrofolate + 2 NADP+ <=> Folate + 2 NADPH + 2 H+ (R00940, EC 1.5.1.3). Catalysed by dihydrofolate reductase: Cylst_0455.
- Dihydrofolate <=> Folate. Dihydrofolate + NADP+ <=> Folate + NADPH + H+ (R02236, EC 1.5.1.3). Catalysed by dihydrofolate reductase: Cylst_0455.
- 4a-Hydroxytetrahydrobiopterin => Dihydrobiopterin. 4a-Hydroxytetrahydrobiopterin <=> Dihydrobiopterin + H2O (R04734, EC 4.2.1.96). Catalysed by 4a-hydroxytetrahydrobiopterin dehydratase: Cylst_0413.
- 7,8-Dihydrobiopterin => Tetrahydrobiopterin. Tetrahydrobiopterin + NADP+ <=> 7,8-Dihydrobiopterin + NADPH + H+ (R11765, EC 1.5.1.3). Catalysed by dihydrofolate reductase: Cylst_0455.
- Chorismate => 4-Amino-4-deoxychorismate. Chorismate + L-Glutamine <=> 4-Amino-4-deoxychorismate + L-Glutamate (R01716, EC 2.6.1.85). Catalysed by para-aminobenzoate synthetase: Cylst_1337.
- 4-Amino-4-deoxychorismate => 4-Aminobenzoate. 4-Amino-4-deoxychorismate <=> 4-Aminobenzoate + Pyruvate (R05553, EC 4.1.3.38). Catalysed by 4-amino-4-deoxychorismate lyase: Cylst_3360.
- THF-polyglutamate <=> THF-polyglutamate. ATP + THF-polyglutamate(n) + L-Glutamate <=> ADP + Orthophosphate + THF-polyglutamate(n+1) (R04241, EC 6.3.2.17). Catalysed by dihydrofolate synthase / folylpolyglutamate synthase: Cylst_4344.

## Other genes on the map
- Cylst_0702: molybdenum cofactor biosynthesis protein
- Cylst_3808: molybdopterin-guanine dinucleotide biosynthesis protein

## Modules complete in this genome
- PreQ1 biosynthesis, GTP => 7-Aminomethyl-7-deazaguanine (M00988)
